Dimethylallyl diphosphate biosynthesis in Streptomyces argyrophylli

Class: Isoprenoid biosynthesis. Proteins placed by automatic annotation (unreviewed entries).

Sub-pathway: dimethylallyl diphosphate from (2E)-4-hydroxy-3-methylbutenyl diphosphate
Step 1 of 1: 4-hydroxy-3-methylbut-2-enyl diphosphate reductase (EC 1.17.7.4). Genes: ispH (HKX69_12290, A0A6M4PJE6)
  isopentenyl diphosphate + 2 oxidized [2Fe-2S]-[ferredoxin] + H2O = (2E)-4-hydroxy-3-methylbut-2-enyl diphosphate + 2 reduced [2Fe-2S]-[ferredoxin] + 2 H(+) [RHEA:24488]
  dimethylallyl diphosphate + 2 oxidized [2Fe-2S]-[ferredoxin] + H2O = (2E)-4-hydroxy-3-methylbut-2-enyl diphosphate + 2 reduced [2Fe-2S]-[ferredoxin] + 2 H(+) [RHEA:24825]

Sub-pathway: dimethylallyl diphosphate from isopentenyl diphosphate
Step 1 of 1: isopentenyl-diphosphate Delta-isomerase (EC 5.3.3.2). Genes: idi (HKX69_04585, A0A6M4PEI5)
  isopentenyl diphosphate = dimethylallyl diphosphate [RHEA:23284]
